GMP biosynthesis in Oceanidesulfovibrio indonesiensis

Class: Purine metabolism. Proteins placed by automatic annotation (unreviewed entries).

Sub-pathway: GMP from XMP (L-Gln route)
Step 1 of 1: GMP synthase (glutamine-hydrolyzing) (EC 6.3.5.2). Genes: guaA (DPQ33_01435, A0A7M3MKN0)
  XMP + L-glutamine + ATP + H2O = GMP + L-glutamate + AMP + diphosphate + 2 H(+) [RHEA:11680]
